NADPH to cytochrome c oxidase via plastocyanin

Organism: Synechococcus sp. PCC 11901
Source: CyanoCyc_PCC11901 (gene list; steps from MetaCyc) (computationally predicted pathway/genome database)
The source copy stores no step order; order and directions below are inferred from shared metabolites.

Reactions in order:
1. 4 reduced plastocyanin [in] + dioxygen [out] + 8 H+ [out] => 4 H+ [in] + 4 oxidized plastocyanin [in] + 2 H2O [out] (EC 7.1.1.9; RXN1YI0-22)
   follows step 3
2. 2 reduced ferredoxin [iron-sulfur] cluster [out] + 6 H+ [out] + a plastoquinone => 4 H+ + 2 oxidized ferredoxin [iron-sulfur] cluster [out] + a plastoquinol (EC 7.1.1.10; RXN-22408)
   follows step 3
3. a plastoquinol + 2 oxidized plastocyanin [in] + 2 H+ [out] => a plastoquinone + 4 H+ [in] + 2 reduced plastocyanin [in] (EC 7.1.1.6; PLASTOQUINOL--PLASTOCYANIN-REDUCTASE-RXN)
   follows step 1
4. NADP+ [out] + H+ [out] + 2 reduced ferredoxin [iron-sulfur] cluster [out] <=> 2 oxidized ferredoxin [iron-sulfur] cluster [out] + NADPH [out] (EC 1.18.1.2; 1.18.1.2-RXN)

Genes (12): FEK30_RS13880, FEK30_RS13875, FEK30_RS16275, FEK30_RS08300, FEK30_RS08295, FEK30_RS07885, FEK30_RS05950, FEK30_RS09915, FEK30_RS07730, FEK30_RS03395, FEK30_RS03390, FEK30_RS08355

Identifier: PWY-8271
Pathway class: Aerobic Respiration; Electron Transfer Chains
Expected taxonomic range: Cyanobacteriota
